MapMan bin: Cell cycle organisation > cell cycle control > cyclin-dependent regulation > cyclin activities > cyclin (CYCP)
Species: Allium sativum
Database: MapMan bin assignment (PLAZA 5.0)
Identifier: 13.1.1.1.7
Parent bin: Cell cycle organisation > cell cycle control > cyclin-dependent regulation > cyclin activities

Genes assigned to this bin (6):
Asa4G02501 Asa4G02488 Asa7G04732 Asa1G03993 Asa1G04789 Asa1G02557
